Pathway: Naphthalene degradation - Amphritea japonica
KEGG pathway ajp00626
Organism: Amphritea japonica (Prokaryotes > Bacteria > other Gammaproteobacteria > Amphritea)
Projected from a reference pathway through KEGG orthologs, so not all of it need apply to this organism.
Class: Metabolism > Xenobiotics biodegradation and metabolism

Reactions:
* 1-Hydroxymethylnaphthalene => 1-Naphthaldehyde. 1-Hydroxymethylnaphthalene + NAD+ <=> 1-Naphthaldehyde + NADH + H+ (R06917, EC 1.1.1.1). Catalysed by S-(hydroxymethyl)glutathione dehydrogenase / alcohol dehydrogenase: frmA (AMJAP_3015).
* (2-Naphthyl)methanol => 2-Naphthaldehyde. (2-Naphthyl)methanol + NAD+ <=> 2-Naphthaldehyde + NADH + H+ (R06927, EC 1.1.1.1). Catalysed by S-(hydroxymethyl)glutathione dehydrogenase / alcohol dehydrogenase: frmA.
